Ribosome - Bombella sp. ESL0368
KEGG pathway bob03010
Organism: Bombella sp. ESL0368 (Prokaryotes > Bacteria > Alphaproteobacteria > Bombella)
Derived from the reference map by orthology, which does not show that the pathway is active here.
Class: Genetic Information Processing > Translation

Genes
  rpsA (GN304_07775): 30S ribosomal protein S1 [K02945]
  rpsB (GN304_03830): 30S ribosomal protein S2 [K02967]
  rpsC (GN304_06625): 30S ribosomal protein S3 [K02982]
  rpsD (GN304_03070): 30S ribosomal protein S4 [K02986]
  rpsE (GN304_06570): 30S ribosomal protein S5 [K02988]
  rpsF (GN304_06375): 30S ribosomal protein S6 [K02990]
  rpsG (GN304_06670): 30S ribosomal protein S7 [K02992]
  rpsH (GN304_06585): 30S ribosomal protein S8 [K02994]
  rpsI (GN304_07610): 30S ribosomal protein S9 [K02996]
  rpsJ (GN304_06660): 30S ribosomal protein S10 [K02946]
  rpsK (GN304_06540): 30S ribosomal protein S11 [K02948]
  GN304_06675: 30S ribosomal protein S12 [K02950]
  rpsM (GN304_06545): 30S ribosomal protein S13 [K02952]
  rpsN (GN304_06590): 30S ribosomal protein S14 [K02954]
  rpsO (GN304_02170): 30S ribosomal protein S15 [K02956]
  rpsP (GN304_05925): 30S ribosomal protein S16 [K02959]
  rpsQ (GN304_06610): 30S ribosomal protein S17 [K02961]
  rpsR (GN304_06370): 30S ribosomal protein S18 [K02963]
  rpsS (GN304_06635): 30S ribosomal protein S19 [K02965]
  rpsT (GN304_04650): 30S ribosomal protein S20 [K02968]
  rpsU (GN304_05525): 30S ribosomal protein S21 [K02970]
  rplA (GN304_06700): 50S ribosomal protein L1 [K02863]
  rplB (GN304_06640): 50S ribosomal protein L2 [K02886]
  rplC (GN304_06655): 50S ribosomal protein L3 [K02906]
  rplD (GN304_06650): 50S ribosomal protein L4 [K02926]
  rplE (GN304_06595): 50S ribosomal protein L5 [K02931]
  rplF (GN304_06580): 50S ribosomal protein L6 [K02933]
  rplL (GN304_06690): 50S ribosomal protein L7/L12 [K02935]
  rplI (GN304_06365): 50S ribosomal protein L9 [K02939]
  rplJ (GN304_06695): 50S ribosomal protein L10 [K02864]
  rplK (GN304_06705): 50S ribosomal protein L11 [K02867]
  rplM (GN304_07615): 50S ribosomal protein L13 [K02871]
  rplN (GN304_06605): 50S ribosomal protein L14 [K02874]
  GN304_06560: 50S ribosomal protein L15 [K02876]
  rplP (GN304_06620): 50S ribosomal protein L16 [K02878]
  rplQ (GN304_06530): 50S ribosomal protein L17 [K02879]
  rplR (GN304_06575): 50S ribosomal protein L18 [K02881]
  rplS (GN304_05910): 50S ribosomal protein L19 [K02884]
  rplT (GN304_06175): 50S ribosomal protein L20 [K02887]
  rplU (GN304_05590): 50S ribosomal protein L21 [K02888]
  rplV (GN304_06630): 50S ribosomal protein L22 [K02890]
  GN304_06645: 50S ribosomal protein L23 [K02892]
  rplX (GN304_06600): 50S ribosomal protein L24 [K02895]
  GN304_00285: 50S ribosomal protein L25/general stress protein Ctc [K02897]
  rpmA (GN304_05595): 50S ribosomal protein L27 [K02899]
  rpmB (GN304_05460): 50S ribosomal protein L28 [K02902]
  rpmC (GN304_06615): 50S ribosomal protein L29 [K02904]
  rpmD (GN304_06565): 50S ribosomal protein L30 [K02907]
  rpmE (GN304_04500): 50S ribosomal protein L31 [K02909]
  rpmF (GN304_05505): 50S ribosomal protein L32 [K02911]
  rpmG (GN304_04000): 50S ribosomal protein L33 [K02913]
  rpmH (GN304_03265): 50S ribosomal protein L34 [K02914]
  rpmI (GN304_06180): 50S ribosomal protein L35 [K02916]
  rpmJ (GN304_01045): 50S ribosomal protein L36 [K02919]
  GN304_06020: 16S ribosomal RNA [K01977]
  GN304_00700: 23S ribosomal RNA [K01980]
  GN304_00350: 23S ribosomal RNA [K01980]
